Organism: Tremella mesenterica. Proteins placed by automatic annotation (unreviewed entries).

Other members. Genes: M231_06198 (A0A4Q1BCH9), M231_06301 (A0A4Q1BDT9), M231_04502 (A0A4Q1BKA7), M231_02548 (A0A4Q1BQ86), M231_02296 (A0A4Q1BR85), M231_02181 (A0A4Q1BRG6), M231_01533 (A0A4Q1BT29), M231_01603 (A0A4Q1BT88), M231_01166 (A0A4Q1BTW9), M231_00706 (A0A4Q1BV47), M231_02320 (A0A4V1M4H0), M231_00051 (A0A4V1M536)

Pathway: protein ubiquitination (protein modification) in Tremella mesenterica.
